Organism: Citrus clementina
Source: MapMan bin assignment (PLAZA 5.0)

Genes assigned to this bin (1):
- LOC18052391 (adenosine deaminase-like protein)

MapMan bin: Nucleotide metabolism > purines > GMP biosynthesis > AMP deaminase activities > N6-methylated-AMP deaminase (MAPDA/ADAL)
Identifier: 6.1.2.1.2
Parent bin: Nucleotide metabolism > purines > GMP biosynthesis > AMP deaminase activities
